Pathway: Bacterial secretion system - Malaciobacter halophilus
KEGG pathway ahs03070
Organism: Malaciobacter halophilus (Prokaryotes > Bacteria > Campylobacterota > Malaciobacter)
The steps and any description are KEGG's general ones. This genome's genes are matched to them by orthology.
Class: Environmental Information Processing > Membrane transport

Genes:
- AHALO_0467: RND family efflux system, outer membrane channel protein, TolC family [K12340]
- AHALO_0723: RND family efflux system, outer membrane channel protein, TolC family [K12340]
- AHALO_0741: RND family efflux system, outer membrane channel protein, TolC family [K12340]
- AHALO_1192: RND family efflux system, outer membrane channel protein, TolC family [K12340]
- AHALO_1615: RND family efflux system, outer membrane channel protein, TolC family [K12340]
- AHALO_1807: RND family efflux system, outer membrane channel protein, TolC family [K12340]
- AHALO_2360: RND family efflux system, outer membrane channel protein, TolC family [K12340]
- AHALO_1941: type II secretion/transformation system, D protein [K02453]
- AHALO_2028: type II secretion/transformation system, F protein [K02455]
- AHALO_2029: type II secretion/transformation system, E protein [K02454; EC 7.4.2.8]
- secD (AHALO_0455): protein-export membrane protein SecD [K03072]
- secF (AHALO_0456): protein-export membrane protein SecF [K03074]
- secE (AHALO_2220): preprotein translocase SecYEG, SecE subunit [K03073]
- secG (AHALO_2665): preprotein translocase SecYEG, SecG subunit [K03075]
- secY (AHALO_0885): preprotein translocase SecYEG, SecY subunit [K03076]
- yajC (AHALO_0454): preprotein translocase subunit YajC [K03210]
- oxaA (AHALO_1996): membrane protein insertase, YidC/Oxa1 family [K03217]
- secA (AHALO_1590): preprotein translocase, SecA subunit [K03070; EC 7.4.2.8]
- ftsY (AHALO_1755): cell division protein FtsY [K03110]
- ffh (AHALO_2166): signal recognition particle protein [K03106; EC 3.6.5.4]
- AHALO_0257: twin arginine translocation system, TatA/E family protein [K03116]
- tatB (AHALO_1520): twin arginine translocation system, TatB protein [K03117]
- tatC (AHALO_1521): twin arginine translocation system, TatC protein [K03118]
- tssI1 (AHALO_1415): type VI secretion system, syringe needle protein [K11904]
- tssI2 (AHALO_2605): type VI secretion system, syringe needle protein [K11904]
- tssD (AHALO_1414): type VI secretion system, inner tube protein [K11903]
- tssJ (AHALO_1408): type VI secretion system, membrane platform protein [K11906]
- tssM (AHALO_1411): type VI secretion system, membrane platform protein [K11891]
- tssL (AHALO_1410): type VI secretion system, membrane platform protein [K11892]
- tssH (AHALO_1406): type VI secretion system, ClpV1 family ATPase TssH [K11907]
- AHALO_1412: serine/threonine-protein phosphatase [K11915; EC 3.1.3.16]
